Clusters of the STRING functional association network
Organism: Drosophila melanogaster

Recycling of eIF2:GDP: eIF2Bdelta, eIF2beta, eIF2Bgamma, eIF2Bepsilon, eIF2alpha
Chromosome passenger complex: borr, aurB, Det, Incenp, aust
Mixed, incl. SAPAP family, and Astral microtubule nucleation: CG8173, asp, CG32318, CG42232, mars
Spindle checkpoint signaling, and The WD repeat Cdc20/Fizzy family: Zw10, mad2, fzy, Zwilch, rod, BubR1, Mad1, Spindly, Mps1, cmet, Bub3, Bub1
Spindle checkpoint signaling: mad2, fzy, BubR1, Mps1, Bub3, Bub1
RZZ complex, and Spectrin repeats: Zw10, Zwilch, rod, Spindly, cmet
Mixed, incl. Chk1/Chk2(Cds1) mediated inactivation of Cyclin B:Cdk1 complex, and TP53 Regulates Transcription of Genes Involved in G1 Cell Cycle Arrest: fzr, rux, CycB, polo, CycA, Myt1, Cks30A, Cdk1, twe, lok, Cdk4, dap, CycD, Cdk2, CycE, Wee1, CycB3, stg, cdc14
Mixed, incl. TP53 Regulates Transcription of Cell Cycle Genes, and Drug-mediated inhibition of CDK4/CDK6 activity: fzr, CycB, polo, CycA, Cks30A, Cdk1, Cdk4, dap, CycD, Cdk2, CycE, Wee1, CycB3, cdc14
Regulation of chromatin binding, and Phosphorylation of Emi1: fzr, CycB, CycA, Cks30A, Cdk1, CycB3
TP53 Regulates Transcription of Genes Involved in G1 Cell Cycle Arrest, and Drug-mediated inhibition of CDK4/CDK6 activity: Cdk4, dap, CycD, Cdk2, CycE
Cohesin Loading onto Chromatin, and Condensin complex: SMC3, eco, Sse, Cap-D3, SA, glu, D1, Mau2, SMC1, Cap-D2, SMC2, Nipped-B, vtd, Cap-G, Cap-H2, SA-2, pds5, barr, wapl
Cohesin Loading onto Chromatin, and Satellite DNA binding: SMC3, eco, Sse, SA, D1, Mau2, SMC1, Nipped-B, vtd, SA-2, pds5, wapl
Establishment of Sister Chromatid Cohesion: SMC3, SA, SMC1, vtd, pds5, wapl
Condensin complex: glu, Cap-D2, SMC2, Cap-G, barr
Anaphase-promoting complex, and Exit from mitosis: APC7, APC4, fzr2, mr, ida, shtd, vih, cort, Cdc23, Cdc16, CG15237, APC10, corto, CG33981, CG31687, CycG, Cdc27, lmgA, lmgB, CG8188
Anaphase-promoting complex: APC7, APC4, mr, ida, shtd, vih, Cdc23, Cdc16, CG15237, APC10, CG33981, CG31687, Cdc27, lmgB, CG8188
Anaphase-promoting complex: APC7, APC4, mr, ida, shtd, Cdc23, Cdc16, APC10, CG33981, Cdc27
Anaphase-promoting complex, cyclosome, subunit 3, and Cdc23: Cdc23, Cdc16, APC10, CG33981, Cdc27
Eukaryotic translation initiation factor 4F complex: eIF4E7, eIF4E3, eIF4E5, pAbp, eIF4G1, eIF4B, eIF4E6, eIF4A, NAT1, eIF4G2
Smc5-Smc6 complex, and Processing and activation of SUMO: CkIIalpha-i3, Ulp1, CG12477, qjt, CG32110, Uba2, velo, smt3, MAGE, Aos1, Rad60, jnj, Su(var)2-10, Nse4, CG42299, CG42300, SMC5, lwr, Nse1, cerv
Smc5-Smc6 complex: CkIIalpha-i3, CG12477, qjt, MAGE, jnj, Nse4, CG42299, CG42300, SMC5, Nse1, cerv
Smc5-Smc6 complex: MAGE, jnj, Nse4, SMC5, Nse1
Eukaryotic initiation factor 4G binding, and PABC (PABP) domain: eIF4E3, eIF4E5, pAbp, eIF4B, eIF4A
Ubiquitin activating enzyme binding, and Processing and activation of SUMO: Ulp1, Uba2, smt3, Aos1, Su(var)2-10, lwr
NMS complex, and Kinetochore assembly: CG13919, Kmn1, Ndc80, Mis12, Nnf1b, Nuf2, Cen, Spc25, cal1, Nnf1a, cid, Cenp-C, TwdlJ, Kmn2, CG5174, Kebab, Spc105R, Dp1
NMS complex, and Kinetochore assembly: Kmn1, Ndc80, Mis12, Nnf1b, Nuf2, Cen, Spc25, cal1, Nnf1a, cid, Cenp-C, Kmn2, Spc105R
NMS complex: Kmn1, Ndc80, Mis12, Nnf1b, Nuf2, Spc25, Nnf1a
Kinetochore assembly, and Chromatin-protein adaptor: Cen, cal1, cid, Cenp-C, Spc105R
Mixed, incl. Mitotic sister chromatid separation, and Putative zinc finger in N-recognin (UBR box): CG15141, msb1l, kuk, CG8478, pim, thr, CG32532
Kinesin complex, and Regulation of microtubule polymerization or depolymerization: Pat1, Klp59D, Klp59C, Aplip1, Klp61F, Klp10A, nod, Klc, Klp68D, syd, CG18417, Klp64D, toc, CG14043, Klp31E, CLIP-190, neb, CG31251, CG10845, Khc, shot, CG8243, Kif3C, chb, TBPH, Kif19A, Kank, nudE, CG18190, Kap3, Eb1, tacc, CG32846, msps, stai, nudC, milt, futsch, Miro, Khc-73, Hip14, Patronin, sti, apt, htt, CG14535, tau, ncd, Klp67A, ssp2, Klp54D
Kinesin complex, and Microtubule end: Pat1, Klp59D, Klp59C, Klp61F, Klp10A, nod, Klp68D, CG18417, Klp64D, toc, CG14043, Klp31E, CLIP-190, neb, CG31251, CG10845, shot, CG8243, Kif3C, chb, Kif19A, Kank, nudE, CG18190, Kap3, Eb1, tacc, msps, nudC, Khc-73, Patronin, sti, CG14535, ncd, Klp67A, ssp2, Klp54D
Kinesin complex, and CNH domain: Pat1, Klp59D, Klp59C, Klp61F, Klp10A, nod, Klp68D, CG18417, Klp64D, CG14043, Klp31E, neb, CG10845, CG8243, Kif3C, Kif19A, Kank, Kap3, Khc-73, sti, CG14535, ncd, Klp67A, Klp54D
Kinesin complex: Pat1, Klp59D, Klp59C, Klp61F, Klp10A, nod, Klp68D, Klp64D, CG14043, Klp31E, CG10845, Kif3C, Kif19A, Kank, Kap3, CG14535, ncd, Klp67A, Klp54D
Kinesin complex: Pat1, Klp59D, Klp59C, Klp61F, Klp10A, nod, Klp68D, Klp64D, CG10845, Kif3C, Kap3, ncd, Klp67A, Klp54D
Mitotic spindle astral microtubule, and Mitotic spindle microtubule: Klp61F, Klp10A, nod, ncd, Klp67A
Anterograde axonal transport, and Anterograde dendritic transport of neurotransmitter receptor complex: Klp68D, Klp64D, Kif3C, Kap3, Klp54D
Mixed, incl. XMAP215/Dis1 proteins, such as Alp14 and XMAP215, increase microtubules dynamic polymerization rates by recruiting soluble αβ-tubulin via their conserved TOG domains to polymerizing microtubule plus ends., and EB1-like C-terminal motif: CLIP-190, chb, Eb1, tacc, msps, ssp2
Mixed, incl. Axonal transport of mitochondrion, and Kinesin binding: Aplip1, Klc, syd, Khc, TBPH, CG32846, stai, milt, futsch, Miro, Hip14, apt, htt, tau
RHOT1 GTPase cycle, and MAP-kinase scaffold activity: Aplip1, Klc, syd, Khc, milt, Miro
Mixed, incl. Stathmin family, and Intermediate filament-based process: TBPH, CG32846, stai, futsch, apt, tau
